EMBL GEMs Marivita geojedonensis DPG 138: Fatty acid activation
Organism: Marivita geojedonensis DPG 138
3 reactions and 4 genes.
The model file names no subsystems; reactions are grouped by the subsystem or pathway that their identifiers have in BiGG, VMH, KEGG or MetaCyc, so a group may be only a fragment of its pathway.

reaction | equation | compartment | EC | gene rule | PMID
FACOAL160: Fatty acid  CoA ligase  hexadecanoate | ATP + Coenzyme A + Hexadecanoate (n-C16:0) => AMP + Palmitoyl-CoA (n-C16:0CoA) + Diphosphate | cytosol | 6.2.1.3 | WP_085635419.1 or WP_085635659.1 or WP_085636270.1 or WP_085639418.1 | -
FACOAL161: Fatty acid  CoA ligase  hexadecenoate | ATP + Coenzyme A + Hexadecenoate (n-C16:1) => AMP + Hexadecenoyl-CoA (n-C16:1CoA) + Diphosphate | cytosol | - | WP_085635659.1 or WP_085636270.1 | -
FACOAL181: Fatty acid  CoA ligase  octadecenoate | ATP + Coenzyme A + Octadecenoate (n-C18:1) => AMP + Octadecenoyl-CoA (n-C18:1CoA) + Diphosphate | cytosol | - | WP_085635659.1 or WP_085636270.1 | -

Genes: WP_085635419.1, WP_085635659.1, WP_085636270.1, WP_085639418.1